Vancomycin resistance - Cyanobacterium stanieri
KEGG pathway csn01502
Organism: Cyanobacterium stanieri (Prokaryotes > Bacteria > Cyanobacteriota > Cyanobacterium)
Projected from a reference pathway through KEGG orthologs, so not all of it need apply to this organism.
Class: Human Diseases > Drug resistance: antimicrobial

Genes
Cyast_0586: peptidase M15D vanX D-ala-D-ala dipeptidase [K08641; EC 3.4.13.22]
Cyast_1074: D-alanine--D-alanine ligase [K01921; EC 6.3.2.4]
Cyast_0017: alanine racemase [K01775; EC 5.1.1.1]
Cyast_2298: UDP-N-acetylmuramoyl-tripeptide--D-alanyl-D-alanine ligase [K01929; EC 6.3.2.10]
Cyast_1301: Phospho-N-acetylmuramoyl-pentapeptide-transferase [K01000; EC 2.7.8.13]
Cyast_0572: UDP-N-acetylglucosamine--N-acetylmuramyl-(pentapeptide) pyrophosphoryl-undecaprenol N-acetylglucosamine transferase [K02563; EC 2.4.1.227]
Cyast_0122: D-Ala-D-Ala carboxypeptidase [K07260; EC 3.4.17.14]
